Pyrimidine salvage in Marinimicrobium C6131

Genome GCF_026153455.1 (Gammaproteobacteria); 4 of 11 orthologous groups present.

- SsnA, Cytosine deaminase (COG0402; EC 3.5.4.1): OOT55_RS04160 (WP_265367886.1, 443 aa), OOT55_RS15425 (WP_265366731.1, 459 aa), OOT55_RS15480 (WP_265366742.1, 446 aa)
- DeoA, Thymidine phosphorylase (COG0213; EC 2.4.2.4): OOT55_RS17235 (WP_265367057.1, 504 aa)
- NrdB, Ribonucleotide reductase beta subunit (COG0208; EC 1.17.4.1): OOT55_RS08150 (WP_265368598.1, 425 aa)
- NrdA, Ribonucleotide reductase alpha subunit (COG0209; EC 1.17.4.1): OOT55_RS08145 (WP_265368597.1, 983 aa), OOT55_RS10710 (WP_265365864.1, 1084 aa)
Not found in this genome: Cdd (COG0295), Upp (COG0035), PyrR (COG2065), Udk (COG0572), Tdk (COG1435), Udp (COG2820), URH1 (COG1957)
